One subsystem of Tetrapisispora_phaffii (Yeast-Species-GEMs, models), a genome-scale metabolic model of Tetrapisispora phaffii: 75 reactions and 52 genes.

reaction | equation | compartment | EC | gene rule | PMID
3',5'-cyclic-nucleotide phosphodiesterase | 3',5'-cyclic dAMP + H2O -> dAMP + H+ | cytoplasm | 3.1.4.53 | PDE2 [G8BWP7_TETPH] | -
3',5'-cyclic-nucleotide phosphodiesterase | 3',5'-cyclic IMP + H2O -> H+ + IMP | cytoplasm | 3.1.4.53 | PDE2 [G8BWP7_TETPH] | -
5'-nucleotidase (IMP) | H2O + IMP -> inosine + phosphate | cytoplasm | 3.1.3.99 | ISN1 [G8BY63_TETPH] | -
inosine phosphorylase | inosine + phosphate <-> alpha-D-ribose 1-phosphate(2-) + hypoxanthine | cytoplasm | 2.4.2.1 | PNP1 [G8BUI3_TETPH] | -
phosphopentomutase | alpha-D-ribose 1-phosphate(2-) <-> ribose-5-phosphate | cytoplasm | 5.4.2.2, 5.4.2.7 | PGM1 [G8BW53_TETPH] or PGM2 [YMR105C] or PRM15 [G8BXA4_TETPH] | -
phosphoribosylpyrophosphate synthetase | ATP + ribose-5-phosphate -> AMP + H+ + PRPP | cytoplasm | 2.7.6.1 | (PRS1 [G8BPE7_TETPH] and PRS2 [YER099C]) or (PRS1 [G8BPE7_TETPH] and PRS3 [G8BWC0_TETPH]) or (PRS1 [G8BPE7_TETPH] and PRS4 [G8C249_TETPH]) or (PRS2 [YER099C] and PRS5 [G8C245_TETPH]) or (PRS4 [G8C249_TETPH] and PRS5 [G8C245_TETPH]) | -
adenine phosphoribosyltransferase | adenine + PRPP -> AMP + diphosphate | cytoplasm | 2.4.2.7 | APT1 [G8BSS2_TETPH] | -
guanine phosphoribosyltransferase | guanine + PRPP -> diphosphate + GMP | cytoplasm | 2.4.2.8 | HPT1 [G8BY59_TETPH] | -
guanylate kinase | ATP + GMP -> ADP + GDP | cytoplasm | 2.7.4.8 | GUK1 [G8BZ38_TETPH] | -
guanylate kinase (GMP:dATP) | dATP + GMP <-> dADP + GDP | cytoplasm | 2.7.4.8 | GUK1 [G8BZ38_TETPH] | -
nucleoside diphosphate kinase | ATP + dADP -> ADP + dATP | cytoplasm | 2.7.4.6 | YNK1 [G8BRN2_TETPH] | -
hypoxanthine phosphoribosyltransferase (Hypoxanthine) | hypoxanthine + PRPP -> diphosphate + IMP | cytoplasm | 2.4.2.8 | HPT1 [G8BY59_TETPH] | -
adenylosuccinate synthase | GTP + IMP + L-aspartate -> adenylo-succinate + GDP + 2 H+ + phosphate | cytoplasm | 6.3.4.4 | ADE12 [G8C1X6_TETPH] | -
adenylosuccinate lyase | adenylo-succinate <-> AMP + fumarate | cytoplasm | 4.3.2.2 | ADE13 [G8BQH9_TETPH] | -
IMP dehydrogenase | H2O + IMP + NAD -> H+ + NADH + xanthosine-5-phosphate | cytoplasm | 1.1.1.205 | IMD2 [YHR216W] or IMD3 [YLR432W] or IMD4 [G8BQD3_TETPH] | -
GMP synthase | ATP + H2O + L-glutamine + xanthosine-5-phosphate -> AMP + diphosphate + GMP + 2 H+ + L-glutamate | cytoplasm | 6.3.5.2 | GUA1 [G8BVP6_TETPH] | -
inosine monophosphate cyclohydrolase | phosphoribosyl-formamido-carboxamide <-> H2O + IMP | cytoplasm | 2.1.2.3, 3.5.4.10 | ADE16 [YLR028C] or ADE17 [G8BW36_TETPH] | -
phosphoribosylpyrophosphate amidotransferase | H2O + L-glutamine + PRPP -> 5-phosphoribosylamine + diphosphate + L-glutamate | cytoplasm | 2.4.2.14 | ADE4 [G8BP01_TETPH] | -
phosphoribosylglycinamidine synthetase | 5-phosphoribosylamine + ATP + L-glycine -> 5-phospho-ribosyl-glycineamide + ADP + H+ + phosphate | cytoplasm | 6.3.3.1, 6.3.4.13 | ADE5,7 [G8C179_TETPH] | -
glycinamide ribotide transformylase | 10-formyl-THF + 5-phospho-ribosyl-glycineamide -> 5'-phosphoribosyl-N-formylglycineamide + H+ + THF | cytoplasm | 2.1.2.2 | ADE8 [G8BY66_TETPH] | -
5'-phosphoribosylformyl glycinamidine synthetase | 5'-phosphoribosyl-N-formylglycineamide + ATP + H2O + L-glutamine -> 5'-phosphoribosyl-N-formylglycineamidine + ADP + H+ + L-glutamate + phosphate | cytoplasm | 6.3.5.3 | ADE6 [G8BQH3_TETPH] | -
phopshoribosylaminoimidazole synthetase | 5'-phosphoribosyl-N-formylglycineamidine + ATP -> 5'-phosphoribosyl-5-aminoimidazole + ADP + 2 H+ + phosphate | cytoplasm | 6.3.3.1, 6.3.4.13 | ADE5,7 [G8C179_TETPH] | -
phosphoribosylaminoimidazole-carboxylase | 5'-phosphoribosyl-5-aminoimidazole + ATP + CO2 + H2O -> ADP + H+ + phosphate + phosphoribosyl-carboxy-aminoimidazole | cytoplasm | 4.1.1.21 | ADE2 [G8BYZ5_TETPH] | -
phosphoribosyl amino imidazolesuccinocarbozamide synthetase | ATP + L-aspartate + phosphoribosyl-carboxy-aminoimidazole -> 5'-phosphoribosyl-4-(N-succinocarboxamide)-5-aminoimidazole + ADP + H+ + phosphate | cytoplasm | 6.3.2.6 | ADE1 [G8BWY0_TETPH] | -
adenylosuccinate lyase (AICAR) | 5'-phosphoribosyl-4-(N-succinocarboxamide)-5-aminoimidazole -> AICAR + fumarate | cytoplasm | 4.3.2.2 | ADE13 [G8BQH9_TETPH] | -
phosphoribosylaminoimidazolecarboxamide formyltransferase | 10-formyl-THF + AICAR <-> phosphoribosyl-formamido-carboxamide + THF | cytoplasm | 2.1.2.3, 3.5.4.10 | ADE16 [YLR028C] or ADE17 [G8BW36_TETPH] | -
guanosine phosphorylase | guanosine + phosphate <-> alpha-D-ribose 1-phosphate(2-) + guanine | cytoplasm | 2.4.2.1 | PNP1 [G8BUI3_TETPH] | -
guanine deaminase | guanine + H+ + H2O -> 9H-xanthine + ammonium | cytoplasm | 3.5.4.3 | GUD1 [YDL238C] | -
3',5'-cyclic-nucleotide phosphodiesterase | 3',5'-cyclic GMP + H2O -> GMP + H+ | cytoplasm | 3.1.4.53 | PDE2 [G8BWP7_TETPH] | -
3',5'-cyclic-nucleotide phosphodiesterase | 3',5'-cyclic CMP + H2O -> CMP + H+ | cytoplasm | 3.1.4.53 | PDE2 [G8BWP7_TETPH] | -
adenine deaminase | adenine + H+ + H2O -> ammonium + hypoxanthine | cytoplasm | 3.5.4.2 | AAH1 [G8C1U0_TETPH] | -
adenosine deaminase | adenosine + H+ + H2O -> ammonium + inosine | cytoplasm | 3.5.4.2 | AAH1 [G8C1U0_TETPH] | -
adenosine kinase | adenosine + ATP -> ADP + AMP + H+ | cytoplasm | 2.7.1.20 | ADO1 [G8BY24_TETPH] | -
adenosine monophosphate deaminase | AMP + H+ + H2O -> ammonium + IMP | cytoplasm | 3.5.4.6 | AMD1 [G8BZ32_TETPH] | -
adenylate cyclase | ATP -> 3',5'-cyclic AMP + diphosphate | cytoplasm | 4.6.1.1 | CYR1 [G8C121_TETPH] | -
3',5'-cyclic-nucleotide phosphodiesterase | 3',5'-cyclic AMP + H2O -> AMP + H+ | cytoplasm | 3.1.4.17, 3.1.4.53 | PDE1 [G8BWD0_TETPH] or PDE2 [G8BWP7_TETPH] | -
adenylate kinase | AMP + ATP -> 2 ADP | cytoplasm | 2.7.4.3 | FAP7 [G8BUJ0_TETPH] or ADK1 [G8BZZ1_TETPH] | -
ATP adenylyltransferase | ADP + ATP + H+ -> P(1),P(4)-bis(5'-adenosyl) tetraphosphate + phosphate | cytoplasm | 2.7.7.5, 2.7.7.53 | APA2 [G8BUA1_TETPH] | -
Ap4A hydrolase | H2O + P(1),P(4)-bis(5'-adenosyl) tetraphosphate <-> 2 ADP + 2 H+ | cytoplasm | 3.6.1.29 | HNT2 [G8BSK9_TETPH] | -
ATP adenylyltransferase | ADP + GTP + H+ -> P1-(5'-adenosyl),P4-(5'-guanosyl) tetraphosphate + phosphate | cytoplasm | 2.7.7.5, 2.7.7.53 | APA1 [YCL050C] | -
ATP adenylyltransferase | GDP + GTP + H+ -> P(1),P(4)-bis(5'-guanosyl) tetraphosphate + phosphate | cytoplasm | 2.7.7.5, 2.7.7.53 | APA1 [YCL050C] | -
ATPase, cytosolic | ATP [cytoplasm] + H2O [cytoplasm] -> ADP [cytoplasm] + H+ [extracellular] + phosphate [cytoplasm] | several | 3.6.1.5, 3.6.3.6 | YND1 [G8BZV5_TETPH] | -
deoxyadenosine deaminase | 2'-deoxyadenosine + H+ + H2O -> 2'-deoxyinosine + ammonium | cytoplasm | 3.5.4.2 | AAH1 [G8C1U0_TETPH] | -
deoxyguanylate kinase (dGMP:ATP) | ATP + dGMP <-> ADP + dGDP | cytoplasm | 2.7.4.8 | GUK1 [G8BZ38_TETPH] | -
nucleoside diphosphate kinase | ATP + dGDP -> ADP + dGTP | cytoplasm | 2.7.4.6 | YNK1 [G8BRN2_TETPH] | -
nucleoside diphosphatase | ADP + H2O -> AMP + H+ + phosphate | cytoplasm | 3.6.1.5 | YND1 [G8BZV5_TETPH] | -
nucleoside diphosphatase | GDP + H2O -> GMP + H+ + phosphate | cytoplasm | 3.6.1.5 | YND1 [G8BZV5_TETPH] | -
nucleoside diphosphatase | H2O + UDP -> H+ + phosphate + UMP | cytoplasm | 3.6.1.5 | YND1 [G8BZV5_TETPH] | -
nucleoside diphosphate kinase | ATP + dTDP -> ADP + dTTP | cytoplasm | 2.7.4.6 | YNK1 [G8BRN2_TETPH] | -
nucleoside diphosphate kinase | ATP + GDP -> ADP + GTP | cytoplasm | 2.7.4.6 | YNK1 [G8BRN2_TETPH] | -
nucleoside diphosphate kinase | ATP + dIDP <-> ADP + dITP | cytoplasm | 2.7.4.6 | YNK1 [G8BRN2_TETPH] | -
nucleoside diphosphate kinase | ATP + dUDP <-> ADP + dUTP | cytoplasm | 2.7.4.6 | YNK1 [G8BRN2_TETPH] | -
nucleoside triphosphatase | GTP + H2O -> GDP + H+ + phosphate | cytoplasm | 3.6.1.5 | FUN12 [G8C0Z3_TETPH] or DNM1 [G8BU10_TETPH] or YND1 [G8BZV5_TETPH] | -
nucleoside-diphosphate kinase (ATP:UDP) | ATP + UDP -> ADP + UTP | cytoplasm | 2.7.4.6 | YNK1 [G8BRN2_TETPH] | -
nucleoside triphosphatase | H2O + UTP -> H+ + phosphate + UDP | cytoplasm | 3.6.1.5 | YND1 [G8BZV5_TETPH] | -
phosphoglucomutase | D-glucose 6-phosphate <-> D-glucose 1-phosphate | cytoplasm | 5.4.2.2 | PGM2 [YMR105C] or PGM1 [G8BW53_TETPH] | -
purine-nucleoside phosphorylase | nicotinamide ribose + phosphate -> alpha-D-ribose 1-phosphate(2-) + H+ + nicotinamide | cytoplasm | 2.4.2.1, 2.4.2.28, 3.2.2.3 | URH1 [G8BTS6_TETPH] and MEU1 [G8BU17_TETPH] and PNP1 [G8BUI3_TETPH] | -
guanosine phosphorylase | guanosine + phosphate <-> alpha-D-ribose 1-phosphate(2-) + guanine | mitochondrion | 2.4.2.1 | PNP1 [G8BUI3_TETPH] | -
pyruvate kinase | ADP + H+ + phosphoenolpyruvate -> ATP + pyruvate | cytoplasm | 2.7.1.40 | CDC19 [YAL038W] or PYK2 [G8BWN6_TETPH] | -
ribonucleotide reductase | ADP + TRX1 -> dADP + H2O + TRX1 disulphide | cytoplasm | 1.17.4.1 | RNR1 [G8BZ90_TETPH] or RNR3 [YIL066C] or RNR2 [G8C109_TETPH] | -
ribonucleotide reductase | ADP + TRX1 -> dADP + H2O + TRX1 disulphide | nucleus | 1.17.4.1 | RNR1 [G8BZ90_TETPH] or RNR3 [YIL066C] or RNR2 [G8C109_TETPH] | -
ribonucleotide reductase | CDP + TRX1 -> dCDP + H2O + TRX1 disulphide | nucleus | 1.17.4.1 | RNR1 [G8BZ90_TETPH] or RNR3 [YIL066C] or RNR2 [G8C109_TETPH] | -
ribonucleotide reductase | GDP + TRX1 -> dGDP + H2O + TRX1 disulphide | cytoplasm | 1.17.4.1 | RNR1 [G8BZ90_TETPH] or RNR3 [YIL066C] or RNR2 [G8C109_TETPH] | -
ribonucleotide reductase | GDP + TRX1 -> dGDP + H2O + TRX1 disulphide | nucleus | 1.17.4.1 | RNR1 [G8BZ90_TETPH] or RNR3 [YIL066C] or RNR2 [G8C109_TETPH] | -
sulfate adenylyltransferase | ATP + H+ + sulphate -> 5'-adenylyl sulfate + diphosphate | cytoplasm | 2.7.7.4 | MET3 [G8BNS0_TETPH] | -
adenylyl-sulfate kinase | 5'-adenylyl sulfate + ATP -> 3'-phospho-5'-adenylyl sulfate + ADP + H+ | cytoplasm | 2.7.1.25 | MET14 [G8BQP8_TETPH] | -
sulfate adenylyltransferase (ADP) | ADP + H+ + sulphate -> 5'-adenylyl sulfate + phosphate | cytoplasm | 2.7.7.5, 2.7.7.53 | APA1 [YCL050C] | -
nucleoside diphosphatase | CDP + H2O -> CMP + H+ + phosphate | cytoplasm | 3.6.1.5 | YND1 [G8BZV5_TETPH] | -
nucleoside diphosphatase | H2O + IDP -> H+ + IMP + phosphate | cytoplasm | 3.6.1.5 | YND1 [G8BZV5_TETPH] | -
nucleoside diphosphate kinase | ATP + CDP -> ADP + CTP | cytoplasm | 2.7.4.6 | YNK1 [G8BRN2_TETPH] | -
nucleoside triphosphatase | CTP + H2O -> CDP + H+ + phosphate | cytoplasm | 3.6.1.5 | YND1 [G8BZV5_TETPH] | -
ribonucleotide reductase | CDP + TRX1 -> dCDP + H2O + TRX1 disulphide | cytoplasm | 1.17.4.1 | RNR1 [G8BZ90_TETPH] or RNR3 [YIL066C] or RNR2 [G8C109_TETPH] | -
nucleoside diphosphate kinase | ATP + dCDP -> ADP + dCTP | cytoplasm | 2.7.4.6 | YNK1 [G8BRN2_TETPH] | -
nucleoside diphosphate kinase | ATP + IDP -> ADP + ITP | cytoplasm | 2.7.4.6 | YNK1 [G8BRN2_TETPH] | -
nucleoside triphosphatase | H2O + ITP -> H+ + IDP + phosphate | cytoplasm | 3.6.1.5 | YND1 [G8BZV5_TETPH] | -

Genes: PDE1, PDE2, ISN1, ADE6, AAH1, APT1, ADO1, AMD1, CYR1, FAP7, ADK1, ADE13, ADE12, MET14, HNT2, APA2, APA1, YND1, GUK1, ADE8, GUA1, GUD1, HPT1, IMD2, IMD3, IMD4, ADE16, ADE17, YNK1, FUN12, DNM1, ADE5,7, PGM2, PGM1, PRM15, ADE1, ADE2, ADE4, PRS1, PRS2, PRS3, PRS4, PRS5, URH1, MEU1, PNP1, CDC19, PYK2, RNR1, RNR3, RNR2, MET3

Subsystem: Purine metabolism